# Carbohydrate metabolism > nucleotide sugar biosynthesis > UDP-D-xylose biosynthesis > UDP-D-apiose / UPD-D-xylose synthetase

Organism: Brassica oleracea
Source: MapMan bin assignment (PLAZA 5.0)

Genes assigned to this bin (4):
BolC4t27236H, BolC8t47158H, BolC8t52542H, BolC5t29389H

Identifier: 3.13.5.2
Parent bin: Carbohydrate metabolism > nucleotide sugar biosynthesis > UDP-D-xylose biosynthesis
